Vitamin B2 metabolism in Actinomyces oris T14V
Subsystem of AGORA2 Actinomyces oris T14V, a genome-scale metabolic model of Actinomyces oris T14V, version 2.01. It holds 13 reactions and 9 genes.

1. 3,4-Dihydroxy-2-butanone-4-phosphate synthase (DB4PS), EC 4.1.99.12
   D-ribulose 5-phosphate(2-) => 3,4-dihydroxy-2-butanone 4-phosphate + Formate + H+  (cytosol)
   Genes: Actinomyces_oris_T14V__.RAST.CDS.2583 and Actinomyces_oris_T14V__.RAST.CDS.2583

2. riboflavin synthase (RBFSa), EC 2.5.1.9
   4-(1-D-Ribitylamino)-5-aminouracil + 3,4-dihydroxy-2-butanone 4-phosphate => 6,7-Dimethyl-8-(1-D-ribityl)lumazine + 2 H2O + phosphate  (cytosol)
   Genes: Actinomyces_oris_T14V__.RAST.CDS.2584

3. riboflavin synthase (RBFSb), EC 2.5.1.9
   2 6,7-Dimethyl-8-(1-D-ribityl)lumazine => 4-(1-D-Ribitylamino)-5-aminouracil + Riboflavin  (cytosol)
   Genes: Actinomyces_oris_T14V__.RAST.CDS.2582

4. Riboflavin Kinase (RBFK), EC 2.7.1.26
   ATP + Riboflavin => ADP + FMN + H+  (cytosol)
   Genes: Actinomyces_oris_T14V__.RAST.CDS.2032 and Actinomyces_oris_T14V__.RAST.CDS.2032

5. FMN Adenylyltransferase (FMNAT), EC 2.7.7.2
   ATP + FMN + H+ => FAD + Diphosphate  (cytosol)
   Genes: Actinomyces_oris_T14V__.RAST.CDS.2032 and Actinomyces_oris_T14V__.RAST.CDS.2032

6. FMN reductase (FMNRx), EC 1.5.1.29
   FMN + H+ + NADH => Reduced FMN + NAD+  (cytosol)
   Genes: Actinomyces_oris_T14V__.RAST.CDS.1794

7. Ferroxidase (FERO), EC 1.16.3.1
   4 Fe2+ + 4 H+ + O2 => 4 Fe3+ + 2 H2O  (cytosol)
   Genes: Actinomyces_oris_T14V__.RAST.CDS.829

8. GTP cyclohydrolase II (GTPCII), EC 3.5.4.25
   GTP + 3 H2O => 2,5-Diamino-6-hydroxy-4-(5-phosphoribosylamino)-pyrimidine + Formate + 2 H+ + Diphosphate  (cytosol)
   Genes: Actinomyces_oris_T14V__.RAST.CDS.2583

9. diaminohydroxyphosphoribosylaminopyrimidine deaminase (DHPPDA), EC 3.5.4.26
   2,5-Diamino-6-hydroxy-4-(5-phosphoribosylamino)-pyrimidine + H2O + H+ => 5-Amino-6-(5-phosphoribosylamino)uracil + Ammonium  (cytosol)
   Genes: Actinomyces_oris_T14V__.RAST.CDS.2581 and Actinomyces_oris_T14V__.RAST.CDS.2581

10. 5-amino-6-(5-phosphoribosylamino)uracil reductase (APRAUR), EC 1.1.1.193
   5-Amino-6-(5-phosphoribosylamino)uracil + H+ + NADPH => 5-Amino-6-(5-phosphoribitylamino)uracil + NADP+  (cytosol)
   Genes: Actinomyces_oris_T14V__.RAST.CDS.2581

11. pyrimidine phosphatase (PMDPHT), EC 3.1.3.-
   5-Amino-6-(5-phosphoribitylamino)uracil + H2O => 4-(1-D-Ribitylamino)-5-aminouracil + phosphate  (cytosol)

12. GTP diphosphokinase (GTPDPK), EC 2.7.6.5
   ATP + GTP => AMP + Guanosine 3-diphosphate 5-triphosphate + H+  (cytosol)
   Genes: Actinomyces_oris_T14V__.RAST.CDS.2258

13. 5-Nucleotidase (dTMP) (NTD5_a), EC 3.1.3.35, 3.1.3.5, 3.1.3.89
   H2O + NMN => phosphate + N-Ribosylnicotinamide  (cytosol)
   Genes: Actinomyces_oris_T14V__.RAST.CDS.658

Genes: Actinomyces_oris_T14V__.RAST.CDS.2581, Actinomyces_oris_T14V__.RAST.CDS.2583, Actinomyces_oris_T14V__.RAST.CDS.829, Actinomyces_oris_T14V__.RAST.CDS.2032, Actinomyces_oris_T14V__.RAST.CDS.1794, Actinomyces_oris_T14V__.RAST.CDS.2258, Actinomyces_oris_T14V__.RAST.CDS.658, Actinomyces_oris_T14V__.RAST.CDS.2584, Actinomyces_oris_T14V__.RAST.CDS.2582